# Pknox1
Organism: Mus musculus (translated from human by orthology)
Evidence: text mining, prediction, high-throughput screens or automatic expansion of pathway diagrams; not curated as such by hand
Identifier: O70477
Protein name: Homeobox protein PKNOX1

Text-mined or predicted regulation:
Transcription factors without a cited paper, each regulates transcription of Pknox1: Clock, Snapc4, Srebf1, Srf, Thap1, Usf2, Zfx, Zhx2, Znf639 [ReMap, DoRothEA confidence D]; E2f1, E2f4, Egr1, Esr1, Ets1, Fos, Foxa1, Gata3, Stat1, Tfap2c, Znf263 [PAZAR, DoRothEA confidence D]; Ep300 [ENCODE-proximal]; Klf13 [JASPAR, ReMap, DoRothEA confidence C]; Zfp644 [ARACNe-GTEx, ReMap, DoRothEA confidence C]